Valine, leucine and isoleucine biosynthesis - Bifidobacterium breve ACS-071-V-Sch8b
KEGG pathway bbv00290
Organism: Bifidobacterium breve ACS-071-V-Sch8b (Prokaryotes > Bacteria > Actinomycetota > Bifidobacterium)
The steps and any description are KEGG's general ones. This genome's genes are matched to them by orthology.
Class: Metabolism > Amino acid metabolism

## Valine/isoleucine biosynthesis, pyruvate => valine / 2-oxobutanoate => isoleucine (module M00019, complete in this genome)
Step 1: Pyruvate => (S)-2-Acetolactate. (S)-2-Acetolactate + CO2 <=> 2 Pyruvate (R00226, EC 2.2.1.6). Catalysed by acetolactate synthase I/II/III large subunit: ilvB (HMPREF9228_0404); acetolactate synthase I/III small subunit: ilvN (HMPREF9228_0403).
Step 2: (S)-2-Acetolactate <=> 3-Hydroxy-3-methyl-2-oxobutanoic acid (R05071, EC 1.1.1.86). Catalysed by ketol-acid reductoisomerase: ilvC (HMPREF9228_0107), ilvC (HMPREF9228_0108).
Step 3: 3-Hydroxy-3-methyl-2-oxobutanoic acid <=> (R)-2,3-Dihydroxy-3-methylbutanoate. (R)-2,3-Dihydroxy-3-methylbutanoate + NADP+ <=> 3-Hydroxy-3-methyl-2-oxobutanoic acid + NADPH + H+ (R04440, EC 1.1.1.86). Catalysed by ketol-acid reductoisomerase: ilvC.
  Alternative to steps 2-3: (S)-2-Acetolactate => (R)-2,3-Dihydroxy-3-methylbutanoate. (R)-2,3-Dihydroxy-3-methylbutanoate + NADP+ <=> (S)-2-Acetolactate + NADPH + H+ (R04439, EC 1.1.1.86). Catalysed by ketol-acid reductoisomerase: ilvC.
Step 4: (R)-2,3-Dihydroxy-3-methylbutanoate => 3-Methyl-2-oxobutanoic acid. (R)-2,3-Dihydroxy-3-methylbutanoate <=> 3-Methyl-2-oxobutanoic acid + H2O (R04441, EC 4.2.1.9). Catalysed by dihydroxy-acid dehydratase: ilvD (HMPREF9228_0474).
Step 5: 3-Methyl-2-oxobutanoic acid => L-Valine. L-Valine + 2-Oxoglutarate <=> 3-Methyl-2-oxobutanoic acid + L-Glutamate (R01214, EC 2.6.1.42). Catalysed by branched-chain amino acid aminotransferase: ilvE (HMPREF9228_0935).
Step 6: New starting compound: 2-Oxobutanoate => (S)-2-Aceto-2-hydroxybutanoate. Pyruvate + 2-Oxobutanoate <=> (S)-2-Aceto-2-hydroxybutanoate + CO2 (R08648, EC 2.2.1.6). Catalysed by acetolactate synthase I/II/III large subunit: ilvB; acetolactate synthase I/III small subunit: ilvN.
Step 7: (S)-2-Aceto-2-hydroxybutanoate <=> (R)-3-Hydroxy-3-methyl-2-oxopentanoate (R05069, EC 1.1.1.86). Catalysed by ketol-acid reductoisomerase: ilvC.
Step 8: (R)-3-Hydroxy-3-methyl-2-oxopentanoate <=> (R)-2,3-Dihydroxy-3-methylpentanoate. (R)-2,3-Dihydroxy-3-methylpentanoate + NADP+ <=> (R)-3-Hydroxy-3-methyl-2-oxopentanoate + NADPH + H+ (R05068, EC 1.1.1.86). Catalysed by ketol-acid reductoisomerase: ilvC.
Step 9: (R)-2,3-Dihydroxy-3-methylpentanoate => (S)-3-Methyl-2-oxopentanoic acid. (R)-2,3-Dihydroxy-3-methylpentanoate <=> (S)-3-Methyl-2-oxopentanoic acid + H2O (R05070, EC 4.2.1.9). Catalysed by dihydroxy-acid dehydratase: ilvD.
Step 10: (S)-3-Methyl-2-oxopentanoic acid => L-Isoleucine. L-Isoleucine + 2-Oxoglutarate <=> (S)-3-Methyl-2-oxopentanoic acid + L-Glutamate (R02199, EC 2.6.1.42). Catalysed by branched-chain amino acid aminotransferase: ilvE.

## Leucine biosynthesis, 2-oxoisovalerate => 2-oxoisocaproate (module M00432, complete in this genome)
Step 1: 3-Methyl-2-oxobutanoic acid + Acetyl-CoA => alpha-Isopropylmalate. alpha-Isopropylmalate + CoA <=> Acetyl-CoA + 3-Methyl-2-oxobutanoic acid + H2O (R01213, EC 2.3.3.13). Catalysed by 2-isopropylmalate synthase: leuA (HMPREF9228_0185).
Step 2: alpha-Isopropylmalate <=> (2R,3S)-3-Isopropylmalate. alpha-Isopropylmalate <=> 2-Isopropylmaleate + H2O (R03968, EC 4.2.1.33). Catalysed by 3-isopropylmalate/(R)-2-methylmalate dehydratase large subunit: leuC (HMPREF9228_1849); 3-isopropylmalate/(R)-2-methylmalate dehydratase small subunit: leuD (HMPREF9228_1848). Then: (2R,3S)-3-Isopropylmalate <=> 2-Isopropylmaleate + H2O (R04001, EC 4.2.1.33). Catalysed by 3-isopropylmalate/(R)-2-methylmalate dehydratase large subunit: leuC; 3-isopropylmalate/(R)-2-methylmalate dehydratase small subunit: leuD.
Step 3: (2R,3S)-3-Isopropylmalate => 4-Methyl-2-oxopentanoate. (2R,3S)-3-Isopropylmalate + NAD+ <=> (2S)-2-Isopropyl-3-oxosuccinate + NADH + H+ (R04426, EC 1.1.1.85). Catalysed by 3-isopropylmalate dehydrogenase: HMPREF9228_1413. Then: 4-Methyl-2-oxopentanoate + CO2 <=> (2S)-2-Isopropyl-3-oxosuccinate (R01652). Non-enzymatic.

## Isoleucine biosynthesis, pyruvate => 2-oxobutanoate (module M00535, partly present)
Step 1: Pyruvate => (R)-2-Methylmalate. Reaction R07399. No gene is listed for this step.
Step 2: (R)-2-Methylmalate => 2-Methylmaleate. (R)-2-Methylmalate <=> 2-Methylmaleate + H2O (R03896, EC 4.2.1.35). Catalysed by 3-isopropylmalate/(R)-2-methylmalate dehydratase large subunit: leuC; 3-isopropylmalate/(R)-2-methylmalate dehydratase small subunit: leuD.
Step 3: 2-Methylmaleate => D-erythro-3-Methylmalate. 2-Methylmaleate + H2O <=> D-erythro-3-Methylmalate (R03898, EC 4.2.1.35). Catalysed by 3-isopropylmalate/(R)-2-methylmalate dehydratase large subunit: leuC; 3-isopropylmalate/(R)-2-methylmalate dehydratase small subunit: leuD.
Step 4: D-erythro-3-Methylmalate => 2-Oxobutanoate. 2-Oxobutanoate + CO2 + NADH + H+ <=> D-erythro-3-Methylmalate + NAD+ (R00994, EC 1.1.1.85). Catalysed by 3-isopropylmalate dehydrogenase: HMPREF9228_1413.

## Further reactions
  L-Threonine => 2-Oxobutanoate. L-Threonine <=> 2-Oxobutanoate + Ammonia (R00996, EC 4.3.1.19). Catalysed by threonine dehydratase: ilvA (HMPREF9228_1953).
  3-Methyl-2-oxobutanoic acid <=> L-Valine. L-Valine + Pyruvate <=> 3-Methyl-2-oxobutanoic acid + L-Alanine (R01215, EC 2.6.1.66). Catalysed by alanine-synthesizing transaminase: HMPREF9228_0863.
  L-Leucine <=> 4-Methyl-2-oxopentanoate. L-Leucine + 2-Oxoglutarate <=> 4-Methyl-2-oxopentanoate + L-Glutamate (R01090, EC 2.6.1.42). Catalysed by branched-chain amino acid aminotransferase: ilvE.

## Modules complete in this genome
  Valine/isoleucine biosynthesis, pyruvate => valine / 2-oxobutanoate => isoleucine (M00019)
  Isoleucine biosynthesis, threonine => 2-oxobutanoate => isoleucine (M00570)
  Leucine biosynthesis, 2-oxoisovalerate => 2-oxoisocaproate (M00432)
